CRISPR-Cas system in Pseudoxanthomonas spadix BD-a59

Genome GCF_000233915.3 (Gammaproteobacteria); 8 of 46 orthologous groups present.

- Cas3, CRISPR-Cas type I system-associated endonuclease/helicase Cas3 (COG1203): DSC_RS14055 (WP_014161864.1, 744 aa)
- Cas2, CRISPR/Cas system-associated endoribonuclease Cas2 (COG1343): DSC_RS14085 (WP_014161870.1, 96 aa)
- Cas4, CRISPR/Cas system-associated exonuclease Cas4, RecB family (COG1468): DSC_RS14075 (WP_014161868.1, 210 aa)
- Cas1, CRISPR-Cas system-associated integrase Cas1 (COG1518): DSC_RS14080 (WP_014161869.1, 344 aa)
- Cas5, CRISPR/Cas system-associated protein Cas5, RAMP superfamily (COG1688): DSC_RS14060 (WP_014161865.1, 224 aa)
- Csa3, CRISPR-associated protein Csa3, CARF domain (COG3415): DSC_RS10645 (WP_014161177.1, 363 aa), DSC_RS13390 (WP_014161723.1, 158 aa), DSC_RS16295 (WP_083833563.1, 144 aa)
- Cas7, CRISPR-Cas system type I effector complex subunit Cas7,  RAMP superfamily (COG3649): DSC_RS14070 (WP_014161867.1, 296 aa)
- Cas8c, CRISPR-Cas system type I-C effector complex large subunit Cas8c (COG5941): DSC_RS14065 (WP_014161866.1, 611 aa)
Not found in this genome: Csm5 (COG1332), Cmr4 (COG1336), Csm3 (COG1337), Cas10 (COG1353), Cmr1 (COG1367), Csm2 (COG1421), Csx1 (COG1517), Csm4 (COG1567), Cas6 (COG1583), Cmr6 (COG1604), Cmr3 (COG1769), Cas7 (COG1857), Cas3 (COG2254), Cmr5 (COG3337), Cas9 (COG3513), Csm6 (COG4006), Cas4 (COG4343), Cas6a (COG5551), Cas10d (COG5930), Cas12a (COG5931), Cas3f (COG5932), Cas5f (COG5933), Cas6e (COG5934), Cas6f (COG5935), Cas7f (COG5936), Cas8a4 (COG5937), Cas8b1 (COG5938), Cas8b2 (COG5939), Cas8b3 (COG5940), Cas8e (COG5942), Cas8f (COG5943), Cas8g1 (COG5944), Csb1gr7 (COG5945), Csb5gr5 (COG5946), Csc1gr5 (COG5947), Csc2gr7 (COG5948), Cse2gr11 (COG5949), Csx10gr5 (COG5950)
